Tetrahydrofolate biosynthesis in Solemya velesiana gill symbiont

Class: Cofactor biosynthesis. Proteins placed by automatic annotation (unreviewed entries).

Sub-pathway: 2-amino-4-hydroxy-6-hydroxymethyl-7,8-dihydropteridine diphosphate from 7,8-dihydroneopterin triphosphate
Step 3 of 4: dihydroneopterin aldolase (EC 4.1.2.25); 7,8-dihydroneopterin epimerase (EC 5.1.99.8). Genes: BOW51_03590 (A0A1T2KWS4)
  7,8-dihydroneopterin = 6-hydroxymethyl-7,8-dihydropterin + glycolaldehyde [RHEA:10540]
  7,8-dihydroneopterin = 7,8-dihydromonapterin [RHEA:45328]

Sub-pathway: 7,8-dihydrofolate from 2-amino-4-hydroxy-6-hydroxymethyl-7,8-dihydropteridine diphosphate and 4-aminobenzoate
Step 1 of 2: dihydropteroate synthase (EC 2.5.1.15). Genes: BOW51_10160 (A0A1T2KSG2)
  (7,8-dihydropterin-6-yl)methyl diphosphate + 4-aminobenzoate = 7,8-dihydropteroate + diphosphate [RHEA:19949]
Step 2 of 2: tetrahydrofolate synthase (EC 6.3.2.17); dihydrofolate synthase (EC 6.3.2.12). Genes: BOW51_06345 (A0A1T2KUT0)
  (6S)-5,6,7,8-tetrahydrofolyl-(gamma-L-Glu)(n) + L-glutamate + ATP = (6S)-5,6,7,8-tetrahydrofolyl-(gamma-L-Glu)(n+1) + ADP + phosphate + H(+) [RHEA:10580]
  7,8-dihydropteroate + L-glutamate + ATP = 7,8-dihydrofolate + ADP + phosphate + H(+) [RHEA:23584]
  10-formyltetrahydrofolyl-(gamma-L-Glu)(n) + L-glutamate + ATP = 10-formyltetrahydrofolyl-(gamma-L-Glu)(n+1) + ADP + phosphate + H(+) [RHEA:51904]
  (6R)-5,10-methylenetetrahydrofolyl-(gamma-L-Glu)(n) + L-glutamate + ATP = (6R)-5,10-methylenetetrahydrofolyl-(gamma-L-Glu)(n+1) + ADP + phosphate + H(+) [RHEA:51912]

Not placed at a step:
Other members. Genes: BOW51_12180 (A0A1T2KNY9), BOW51_03585 (A0A1T2KWH1)
